hypusine biosynthesis

Organism: Daucus carota subsp. Sativus
Source: CarrotCyc enzyme list, placed on PMN pathways by enzyme name (computationally predicted pathway/genome database)

Identifier: PWY-5905
Pathway class: Modification of Amino Acid Within Proteins
Evidence in the reference record: computational

Summary (from the reference record of this pathway):
The eucaryotic translation initiation factor 5A (elF-5A) present in all eucaryotic cells undergo post translational modification to become activate, which then participates in the initiation of protein synthesis. The elF-5A modification involves the addition of a butylamine residue derived from spermidine to a highly conserved lysine in the elF-5A [PMID 11278418]. This results in the formation of an unusual amino acid called hypusine and yields the activated elF-5A. The biosynthesis of hypusine occurs exclusively in this protein by two enzymatic steps, the first being deoxyhypusine synthase and the second being deoxyhypusine hydroxylase [PMID 10542236]. The biosynthesis of hypusine involves two enzymatic steps, the first of these enzymes have been isolated and characterized from several plants and homologue's for the second have been identified in Arabidopsis and Oryza genome sequence, though their isolation has not been done yet. In tomato, the finding that there is an increase in the abundance of DHS mRNA as well as elf5A mRNA senescing flowers and fruits as well as environmentally stressed leaves indicates that this enzyme plays a role in programmed cell death [PMID 11278418]. The antisense suppression of deoxyhypusine synthase in tomato dealys fruit softening and alters growth and development [PMID 15951486]. The biosynthesis of hypusine is found in eukaryotes and the DHS and DOHH enzymes are highly conserved indicating that the fundamental cellular function of elF5A is maintained in mammalian cell proliferation. The strict substrate specificity for hypusine modification provides a window for drug targeting of the enzymes involved in biosynthesis particularly in aberrant cell proliferation [PMID 17476569].

Steps:
1. spermidine + NAD+ => (E)-(4-aminobutylidene)(3-aminopropyl)amine + NADH + H+ (RXN-13414)
   enzyme: deoxyhypusine synthase, encoded by DCAR_012005
2. (E)-(4-aminobutylidene)(3-aminopropyl)amine + a [deoxyhypusine synthase]-L-lysine => a [deoxyhypusine synthase]-N-(4-aminobutylidene)-lysine + propane-1,3-diamine (RXN-13415)
   enzyme: deoxyhypusine synthase, encoded by DCAR_012005
3. a [deoxyhypusine synthase]-N-(4-aminobutylidene)-lysine + an [eIF5A-precursor]-lysine => an [eIF5A-precursor]-N-(4-aminobutylidene)-lysine + a [deoxyhypusine synthase]-L-lysine + H+ (RXN-13416)
   enzyme: deoxyhypusine synthase, encoded by DCAR_012005
4. an [eIF5A-precursor]-N-(4-aminobutylidene)-lysine + NADH + H+ => an [eIF5A-precursor]-deoxyhypusine + NAD+ (RXN-13417)
   enzyme: deoxyhypusine synthase, encoded by DCAR_012005
5. an [eIF5A-precursor]-deoxyhypusine + dioxygen + a reduced two electron carrier => an [eIF5A]-hypusine + H2O + an oxidized electron carrier (EC 1.14.99.29; DEOXYHYPUSINE-MONOOXYGENASE-RXN)
   enzyme: deoxyhypusine hydroxylase, encoded by DCAR_009311, DCAR_012530

Genes (3): DCAR_012005, DCAR_009311, DCAR_012530
